Organism: Sus scrofa

Ligands in cell-cell communication lists:
- APOB: listed by ConnectomeDB2025; inferred from the human pair; PMID 18948618
- APP (Amyloid-beta precursor protein): listed by ConnectomeDB2025; inferred from the human pair; PMID 30232325
- CCN2 (CCN family member 2): listed by ConnectomeDB2025; inferred from the human pair; PMID 15105373
- DKK1: listed by ConnectomeDB2025; inferred from the human pair; PMID 11357136, 11433302, 11448771, 20093360
- DKK2: listed by ConnectomeDB2025; inferred from the human pair; PMID 11357136, 11742004, 12527209
- DKK4: listed by ConnectomeDB2025; inferred from the human pair; PMID 29925589
- DRAXIN: listed by ConnectomeDB2025; inferred from the human pair; PMID 19857465
- IGFBP4 (Insulin-like growth factor-binding protein 4): listed by ConnectomeDB2025; inferred from the human pair; PMID 18528331
- PTH (Parathyroid hormone): listed by ConnectomeDB2025; inferred from the human pair; PMID 22589223
- RSPO1: listed by ConnectomeDB2025; inferred from the human pair; PMID 16543246, 18400942
- RSPO3: listed by ConnectomeDB2025; inferred from the human pair; PMID 16543246
- SELENOP: listed by ConnectomeDB2025; inferred from the human pair; PMID 37166989
- SMOC2: listed by ConnectomeDB2025; inferred from the human pair; PMID 30594556
- SOST: listed by ConnectomeDB2025; inferred from the human pair; PMID 15778503
- SOSTDC1: listed by ConnectomeDB2025; inferred from the human pair; PMID 12900447, 19553665
- TGM2: listed by ConnectomeDB2025; inferred from the human pair; PMID 18405667
- WNT1: listed by ConnectomeDB2025; inferred from the human pair; PMID 11029007, 20713706, 33545636
- WNT10A: listed by ConnectomeDB2025; inferred from the human pair; PMID 20713706
- WNT10B: listed by ConnectomeDB2025; inferred from the human pair; PMID 20713706, 30594556
- WNT2: listed by ConnectomeDB2025; inferred from the human pair; PMID 20713706
- WNT3: listed by ConnectomeDB2025; inferred from the human pair; PMID 18528331, 20713706, 33545636
- WNT3A: listed by ConnectomeDB2025; inferred from the human pair; PMID 12897152, 20093360, 20713706, 30594556, 33545636
- WNT4: listed by ConnectomeDB2025; inferred from the human pair; PMID 31216173
- WNT5A: listed by ConnectomeDB2025; inferred from the human pair; PMID 19056682
- WNT6: listed by ConnectomeDB2025; inferred from the human pair; PMID 20713706, 33545636
- WNT7A: listed by ConnectomeDB2025; inferred from the human pair; PMID 12857724, 20713706, 30304675
- WNT7B: listed by ConnectomeDB2025; inferred from the human pair; PMID 20713706, 33545636
- WNT8A: listed by ConnectomeDB2025; inferred from the human pair; PMID 12900447, 33545636
- WNT8B: listed by ConnectomeDB2025; inferred from the human pair; PMID 12900447, 33545636
- WNT9A: listed by ConnectomeDB2025; inferred from the human pair; PMID 20713706, 33545636
- WNT9B: listed by ConnectomeDB2025; inferred from the human pair; PMID 20093360

Receptor: LRP6